S-adenosyl-L-methionine biosynthesis in Leptospira ilyithenensis

Class: Amino-acid biosynthesis. Proteins placed by automatic annotation (unreviewed entries).

Sub-pathway: S-adenosyl-L-methionine from L-methionine
Step 1 of 1: methionine adenosyltransferase (EC 2.5.1.6). Genes: metK (EHS11_01950, A0A4R9LS94)
  L-methionine + ATP + H2O = S-adenosyl-L-methionine + phosphate + diphosphate [RHEA:21080]
